Fluorobenzoate degradation - Acidithiobacillus ferriphilus
KEGG pathway afp00364
Organism: Acidithiobacillus ferriphilus (Prokaryotes > Bacteria > other Pseudomonadota > Acidithiobacillus)
The steps and any description are KEGG's general ones. This genome's genes are matched to them by orthology.
Class: Metabolism > Xenobiotics biodegradation and metabolism

## Reactions
- 5-Fluoromuconolactone => 2-Maleylacetate. 5-Fluoromuconolactone + H2O <=> 2-Maleylacetate + Hydrofluoric acid (R08120, EC 3.1.1.45). Catalysed by carboxymethylenebutenolidase: K1Y48_01045.
- 4-Fluoromuconolactone => 2-Maleylacetate. 4-Fluoromuconolactone + H2O <=> 2-Maleylacetate + Hydrofluoric acid (R08121, EC 3.1.1.45). Catalysed by carboxymethylenebutenolidase: K1Y48_01045.
